Pathway: Polycomb repressive complex - Bombus vancouverensis nearcticus
KEGG pathway bvan03083
Organism: Bombus vancouverensis nearcticus (Eukaryotes > Animals > Insects > Hymenoptera)
Projected from a reference pathway through KEGG orthologs, so not all of it need apply to this organism.
Class: Genetic Information Processing > Chromosome

Genes
- E(z) (117159968): histone-lysine N-methyltransferase E(z) isoform X1 [K11430; EC 2.1.1.356]
- 117158032: polycomb protein EED-like [K11462]
- Su(z)12 (117159680): polycomb protein suz12-B [K11463]
- Caf1-55 (117154165): probable histone-binding protein Caf1 [K10752]
- Pcl (117157455): polycomb protein Pcl [K11485]
- jing (117155622): uncharacterized protein LOC117155622 [K17452]
- Jarid2 (117153704): protein Jumonji [K11478]
- calypso (117161438): ubiquitin carboxyl-terminal hydrolase calypso isoform X1 [K08588; EC 3.4.19.12]
- Asx (117158247): polycomb protein Asx isoform X1 [K11471]
- sxc (117153665): UDP-N-acetylglucosamine--peptide N-acetylglucosaminyltransferase 110 kDa subunit isoform X1 [K09667; EC 2.4.1.255]
- Hcf (117157729): host cell factor [K14966]
- 117156967: transcriptional repressor protein YY1-like isoform X1 [K09201]
- 117155877: protein split ends-like isoform X1 [K23219]
- FoxK (117160875): forkhead box protein K1 isoform X1 [K09404]
- Sce (117155289): E3 ubiquitin-protein ligase RING1 [K10695; EC 2.3.2.27]
- 117154841: polycomb group protein Psc-like isoform X1 [K11459]
- 117165834: polycomb group protein Pc [K11455]
- 117157914: polyhomeotic-like protein 2 isoform X1 [K11456]
- Scm (117154413): polycomb protein Scm isoform X1 [K11461]
- 117156848: polycomb protein Sfmbt-like isoform X1 [K26269]
- aurB (117156629): aurora kinase [K11479; EC 2.7.11.1]
- eff (117155902): ubiquitin-conjugating enzyme E2-17 kDa [K06689; EC 2.3.2.23]
- [EC:2.3.2.23]
- Usp16-45 (117164111): ubiquitin carboxyl-terminal hydrolase 16 isoform X1 [K11844; EC 3.4.19.12]
- 117155056: uncharacterized abhydrolase domain-containing protein DDB_G0269086-like [K11469]
- RYBP (117157012): YY1-associated factor 2 [K11468]
- 117157575: jmjC domain-containing histone demethylation protein 1-like [K10276; EC 1.14.11.27]
- SkpA (117155765): S-phase kinase-associated protein 1 [K03094]
- Usp7 (117166530): ubiquitin carboxyl-terminal hydrolase 7 isoform X1 [K11838; EC 3.4.19.12]
- l(3)73Ah (117157342): polycomb group RING finger protein 3 [K11488]
- CkIIbeta (117154182): casein kinase II subunit beta isoform X1 [K03115]
- wap (117157270): DDB1- and CUL4-associated factor 7 [K11805]
- 117155425: testis-expressed protein 10 isoform X1 [K14827]
- 117155596: histone acetyltransferase p300 isoform X1 [K04498; EC 2.3.1.48]
- Dp (117159016): transcription factor Dp-1 [K04683]
- Max (117154501): protein max-like [K04453]
- 117154502: protein max-like isoform X1 [K04453]
- l(3)mbt (117156544): lethal(3)malignant brain tumor-like protein 3 isoform X1 [K24387]
- wds (117154001): protein will die slowly [K14963]
- HDAC1 (117159973): histone deacetylase HDAC1 [K06067; EC 3.5.1.98]
